Glycolysis / Gluconeogenesis in Geobacter pickeringii G13
Subsystem of EMBL GEMs Geobacter pickeringii G13, a genome-scale metabolic model of Geobacter pickeringii G13. It holds 19 reactions and 29 genes.
The model file names no subsystems; reactions are grouped by the subsystem or pathway that their identifiers have in BiGG, VMH, KEGG or MetaCyc, so a group may be only a fragment of its pathway.

reaction | equation | compartment | EC | gene rule | PMID
Alcohol dehydrogenase (ethanol, NADP) | Ethanol + NADP+ ⇌ Acetaldehyde + H+ + NADPH | cytosol | 1.1.1.1, 1.1.1.184, 1.1.1.2 | WP_039743513.1 | -
Enolase | D-Glycerate 2-phosphate ⇌ H2O + Phosphoenolpyruvate | cytosol | 4.2.1.11 | WP_039742982.1 | -
Pyruvate kinase | ADP + H+ + Phosphoenolpyruvate → ATP + Pyruvate | cytosol | 2.7.1.40 | WP_039739633.1 or WP_039744716.1 or WP_084201365.1 | -
Pyruvate dehydrogenase | CoA + NAD+ + Pyruvate → Acetyl-CoA + CO2 + NADH | cytosol | 2.3.1.12 | (WP_039742804.1 and WP_039743344.1 and WP_039743346.1 and WP_039743352.1) or (WP_039743344.1 and WP_039743346.1 and WP_039743352.1 and WP_039743357.1) | -
Glycine-cleavage complex | NAD+ + Dihydrolipolprotein → H+ + NADH + Lipoylprotein | cytosol | 1.8.1.4 | WP_039742804.1 or WP_039743357.1 | -
Hexokinase (D-glucose:ATP) | ATP + D-Glucose → ADP + D-Glucose 6-phosphate + H+ | cytosol | 2.7.1.2 | WP_039742011.1 | -
Glucose-6-phosphate isomerase | D-Glucose 6-phosphate ⇌ D-Fructose 6-phosphate | cytosol | 5.3.1.9 | WP_039741214.1 | -
Phosphofructokinase | ATP + D-Fructose 6-phosphate → ADP + D-Fructose 1,6-bisphosphate + H+ | cytosol | 2.7.1.11 | WP_039741136.1 or WP_039742013.1 | -
Fructose-bisphosphate aldolase | D-Fructose 1,6-bisphosphate ⇌ Dihydroxyacetone phosphate + Glyceraldehyde 3-phosphate | cytosol | 4.1.2.13 | WP_039742725.1 or WP_039743014.1 | -
Triose-phosphate isomerase | Dihydroxyacetone phosphate ⇌ Glyceraldehyde 3-phosphate | cytosol | 5.3.1.1 | WP_039742178.1 | -
Glyceraldehyde-3-phosphate dehydrogenase | Glyceraldehyde 3-phosphate + NAD+ + Phosphate ⇌ 3-Phospho-D-glyceroyl phosphate + H+ + NADH | cytosol | 1.2.1.59 | WP_039741795.1 or WP_039742172.1 | -
Glyceraldehyde-3-phosphate dehydrogenase (NAD(P)+) (phosphorylating) | 3-Phospho-D-glyceroyl phosphate + H+ + NADPH → Glyceraldehyde 3-phosphate + NADP+ + Phosphate | cytosol | 1.2.1.59 | - | -
Phosphoglycerate kinase | 3-Phospho-D-glycerate + ATP ⇌ 3-Phospho-D-glyceroyl phosphate + ADP | cytosol | 2.7.2.3 | WP_039742175.1 | -
Fructose-bisphosphatase | D-Fructose 1,6-bisphosphate + H2O → D-Fructose 6-phosphate + Phosphate | cytosol | 3.1.3.11 | WP_039741772.1 | -
PEPCK re | GTP + Oxaloacetate → CO2 + GDP + Phosphoenolpyruvate | cytosol | 4.1.1.32 | WP_039744374.1 | -
Phosphoglycerate mutase | D-Glycerate 2-phosphate ⇌ 3-Phospho-D-glycerate | cytosol | 5.4.2.12 | WP_039741496.1 or WP_039741610.1 or WP_039742781.1 | -
Glycogen phosphorylase | Glycogen + Phosphate → D-Glucose 1-phosphate | cytosol | - | WP_039741139.1 or WP_039744359.1 | -
Glucose-1-phosphate adenylyltransferase | ATP + D-Glucose 1-phosphate + H+ → ADPglucose + Diphosphate | cytosol | 2.7.7.27 | - | -
Glycogen synthase (ADPGlc) | ADPglucose → ADP + Glycogen + H+ | cytosol | 2.4.1.21 | WP_039743532.1 or WP_039744387.1 | -

Genes: WP_039743513.1, WP_039742982.1, WP_039742725.1, WP_039743014.1, WP_039741772.1, WP_039741795.1, WP_039742172.1, WP_039742804.1, WP_039743357.1, WP_039741139.1, WP_039744359.1, WP_039743532.1, WP_039744387.1, WP_039742011.1, WP_039743344.1, WP_039743346.1, WP_039743352.1, WP_039744374.1, WP_039741136.1, WP_039742013.1, WP_039741214.1, WP_039742175.1, WP_039741496.1, WP_039741610.1, WP_039742781.1, WP_039739633.1, WP_039744716.1, WP_084201365.1, WP_039742178.1